UDP-alpha-D-xylose biosynthesis in Flavobacterium defluvii

Class: Nucleotide-sugar biosynthesis. Proteins placed by automatic annotation (unreviewed entries).

Other members. Genes: SAMN05443663_10379 (A0A1M5KH58), SAMN05443663_10579 (A0A1M5PPE4)
